# Pyrimidine metabolism - Zeus faber (John dory)
KEGG pathway zfa00240
Organism: Zeus faber (John dory) (Eukaryotes > Animals > Fishes > Zeiformes)
Projected from a reference pathway through KEGG orthologs, so not all of it need apply to this organism.
Only part of this genome's gene assignments is listed here.
Class: Metabolism > Nucleotide metabolism

## Reactions
  L-Glutamine => Carbamoyl phosphate. 2 ATP + L-Glutamine + HCO3- + H2O <=> 2 ADP + Orthophosphate + L-Glutamate + Carbamoyl phosphate (R00575, EC 6.3.5.5). Catalysed by carbamoyl-phosphate synthase / aspartate carbamoyltransferase / dihydroorotase: cad (307247872).
  Carbamoyl phosphate => N-Carbamoyl-L-aspartate. Carbamoyl phosphate + L-Aspartate <=> Orthophosphate + N-Carbamoyl-L-aspartate (R01397, EC 2.1.3.2). Catalysed by carbamoyl-phosphate synthase / aspartate carbamoyltransferase / dihydroorotase: cad.
  N-Carbamoyl-L-aspartate <=> (S)-Dihydroorotate. (S)-Dihydroorotate + H2O <=> N-Carbamoyl-L-aspartate (R01993, EC 3.5.2.3). Catalysed by carbamoyl-phosphate synthase / aspartate carbamoyltransferase / dihydroorotase: cad.
  dTMP => dTDP. ATP + dTMP <=> ADP + dTDP (R02094, EC 2.7.4.9). Catalysed by dTMP kinase: dtymk (307241423).
  UMP => Uridine. UMP + H2O <=> Uridine + Orthophosphate (R00963, EC 3.1.3.5). Catalysed by 5'-nucleotidase: nt5c2b (307229196), LOC307238891 (307238891), nt5c1aa (307241451), nt5c2a (307241872), nt5c2l1 (307243113), nt5m (307245449), nt5c1bb (307246143).
  Uridine => UMP. ATP + Uridine <=> ADP + UMP (R00964, EC 2.7.1.48). Catalysed by uridine kinase: LOC307227442 (307227442), uck2b (307238410), uck2a (307240139), uckl1a (307241045), uckl1b (307241424), uck1 (307243258).
  Uridine => UMP. UTP + Uridine <=> UDP + UMP (R00967). Catalysed by uridine kinase: LOC307227442, uck2b, uck2a, uckl1a, uckl1b, uck1.
  Uridine => UMP. GTP + Uridine <=> GDP + UMP (R00968, EC 2.7.1.48). Catalysed by uridine kinase: LOC307227442, uck2b, uck2a, uckl1a, uckl1b, uck1.
  Uridine => UMP. ITP + Uridine <=> IDP + UMP (R00970). Catalysed by uridine kinase: LOC307227442, uck2b, uck2a, uckl1a, uckl1b, uck1.
  Uridine <=> Uracil. Uridine + Orthophosphate <=> Uracil + alpha-D-Ribose 1-phosphate (R01876, EC 2.4.2.3). Catalysed by uridine phosphorylase: upp1 (307234304), upp2 (307243899).
  Uridine => UMP. dGTP + Uridine <=> dGDP + UMP (R01880). Catalysed by uridine kinase: LOC307227442, uck2b, uck2a, uckl1a, uckl1b, uck1.
  Uridine => UMP. dTTP + Uridine <=> dTDP + UMP (R02097). Catalysed by uridine kinase: LOC307227442, uck2b, uck2a, uckl1a, uckl1b, uck1.
  Uridine => UMP. dCTP + Uridine <=> dCDP + UMP (R02327). Catalysed by uridine kinase: LOC307227442, uck2b, uck2a, uckl1a, uckl1b, uck1.
  Uridine => UMP. dUTP + Uridine <=> dUDP + UMP (R02332). Catalysed by uridine kinase: LOC307227442, uck2b, uck2a, uckl1a, uckl1b, uck1.
  dUMP => dUDP. ATP + dUMP <=> ADP + dUDP (R02098, EC 2.7.4.9). Catalysed by dTMP kinase: dtymk.
  dUMP => Deoxyuridine. dUMP + H2O <=> Deoxyuridine + Orthophosphate (R02102, EC 3.1.3.5). Catalysed by 5'-nucleotidase: nt5c2b, LOC307238891, nt5c1aa, nt5c2a, nt5c2l1, nt5m, nt5c1bb.
  Deoxyuridine <=> Uracil. Deoxyuridine + Orthophosphate <=> Uracil + 2-Deoxy-D-ribose 1-phosphate (R02484, EC 2.4.2.3). Catalysed by uridine phosphorylase: upp1, upp2.
  dTMP => Thymidine. dTMP + H2O <=> Thymidine + Orthophosphate (R01569, EC 3.1.3.5). Catalysed by 5'-nucleotidase: nt5c2b, LOC307238891, nt5c1aa, nt5c2a, nt5c2l1, nt5m, nt5c1bb.
  Cytidine => CMP. ATP + Cytidine <=> ADP + CMP (R00513, EC 2.7.1.48). Catalysed by uridine kinase: LOC307227442, uck2b, uck2a, uckl1a, uckl1b, uck1.
  CMP => Cytidine. CMP + H2O <=> Cytidine + Orthophosphate (R00511, EC 3.1.3.5). Catalysed by 5'-nucleotidase: nt5c2b, LOC307238891, nt5c1aa, nt5c2a, nt5c2l1, nt5m, nt5c1bb.
  Cytidine => CMP. UTP + Cytidine <=> UDP + CMP (R00516). Catalysed by uridine kinase: LOC307227442, uck2b, uck2a, uckl1a, uckl1b, uck1.
  dCMP => Deoxycytidine. dCMP + H2O <=> Deoxycytidine + Orthophosphate (R01664, EC 3.1.3.5). Catalysed by 5'-nucleotidase: nt5c2b, LOC307238891, nt5c1aa, nt5c2a, nt5c2l1, nt5m, nt5c1bb.
  Cytidine => CMP. GTP + Cytidine <=> GDP + CMP (R00517, EC 2.7.1.48). Catalysed by uridine kinase: LOC307227442, uck2b, uck2a, uckl1a, uckl1b, uck1.
  Cytidine => CMP. dATP + Cytidine <=> dADP + CMP (R01548). Catalysed by uridine kinase: LOC307227442, uck2b, uck2a, uckl1a, uckl1b, uck1.
  Cytidine => CMP. dGTP + Cytidine <=> dGDP + CMP (R02091). Catalysed by uridine kinase: LOC307227442, uck2b, uck2a, uckl1a, uckl1b, uck1.
  Cytidine => CMP. dCTP + Cytidine <=> dCDP + CMP (R02371). Catalysed by uridine kinase: LOC307227442, uck2b, uck2a, uckl1a, uckl1b, uck1.
  Cytidine => CMP. dUTP + Cytidine <=> dUDP + CMP (R02372). Catalysed by uridine kinase: LOC307227442, uck2b, uck2a, uckl1a, uckl1b, uck1.
